Znhit2
Organism: Mus musculus (translated from human by orthology)
Evidence: text mining, prediction, high-throughput screens or automatic expansion of pathway diagrams; not curated as such by hand
Identifier: Q9QY66
Protein name: Zinc finger HIT domain-containing protein 2

Text-mined or predicted regulation:
- Tp53 (Cellular tumor antigen p53) induces transcription of Znhit2 [ExTRI; PMID 9037031]
- Transcription factors without a cited paper, each regulates transcription of Znhit2: Cebpa, Egr1, Mitf, Stat1, Tfap2c [PAZAR, DoRothEA confidence D]; Cebpb, Gabpa [ENCODE-proximal]; E2f4 [ARACNe-GTEx, PAZAR, DoRothEA confidence D]; Ets1 [JASPAR, PAZAR, DoRothEA confidence C]; Zfx [ReMap, DoRothEA confidence D]